D-ribose degradation in Limimaricola hongkongensis DSM 17492

Class: Carbohydrate metabolism. Proteins placed by automatic annotation (unreviewed entries).

Sub-pathway: D-ribose 5-phosphate from beta-D-ribopyranose
Step 2 of 2: ribokinase (EC 2.7.1.15). Genes: rbsK (Lokhon_00677, A0A017HFL4)
  D-ribose + ATP = D-ribose 5-phosphate + ADP + H(+) [RHEA:13697]
